MapMan bin: External stimuli response > temperature > heat response > organellar chaperone (Clp-p/Clp-m)
Species: Tarenaya hassleriana
Database: MapMan bin assignment (PLAZA 5.0)
Identifier: 26.4.2.4
Parent bin: External stimuli response > temperature > heat response

Genes assigned to this bin (2):
- THA.LOC104803855
- THA.LOC104821011
